# Amino sugar and nucleotide sugar metabolism - Lactiplantibacillus paraplantarum
KEGG pathway lpx00520
Organism: Lactiplantibacillus paraplantarum (Prokaryotes > Bacteria > Bacilli > Lactiplantibacillus)
Projected from a reference pathway through KEGG orthologs, so not all of it need apply to this organism.
Class: Metabolism > Glycan biosynthesis and metabolism

UDP-MurNAc biosynthesis, Fru-6P => UDP-MurNAc (module M00995, complete in this genome):
(1) D-Fructose 6-phosphate => D-Glucosamine 6-phosphate. L-Glutamine + D-Fructose 6-phosphate <=> L-Glutamate + D-Glucosamine 6-phosphate (R00768, EC 2.6.1.16). Catalysed by glutamine---fructose-6-phosphate transaminase (isomerizing): ASU28_04735.
(2) D-Glucosamine 6-phosphate <=> alpha-D-Glucosamine 1-phosphate. alpha-D-Glucosamine 1-phosphate <=> D-Glucosamine 6-phosphate (R02060, EC 5.4.2.10). Catalysed by phosphoglucosamine mutase: ASU28_04730.
(3) alpha-D-Glucosamine 1-phosphate => N-Acetyl-alpha-D-glucosamine 1-phosphate. Acetyl-CoA + alpha-D-Glucosamine 1-phosphate <=> CoA + N-Acetyl-alpha-D-glucosamine 1-phosphate (R05332, EC 2.3.1.157). Catalysed by bifunctional UDP-N-acetylglucosamine pyrophosphorylase / glucosamine-1-phosphate N-acetyltransferase: ASU28_02215.
(4) N-Acetyl-alpha-D-glucosamine 1-phosphate => UDP-N-acetyl-alpha-D-glucosamine. UTP + N-Acetyl-alpha-D-glucosamine 1-phosphate <=> Diphosphate + UDP-N-acetyl-alpha-D-glucosamine (R00416, EC 2.7.7.23). Catalysed by bifunctional UDP-N-acetylglucosamine pyrophosphorylase / glucosamine-1-phosphate N-acetyltransferase: ASU28_02215.
(5) UDP-N-acetyl-alpha-D-glucosamine => UDP-N-acetyl-3-(1-carboxyvinyl)-D-glucosamine. Phosphoenolpyruvate + UDP-N-acetyl-alpha-D-glucosamine <=> UDP-N-acetyl-3-(1-carboxyvinyl)-D-glucosamine + Orthophosphate (R00660, EC 2.5.1.7). Catalysed by UDP-N-acetylglucosamine 1-carboxyvinyltransferase: ASU28_02330, ASU28_10210.
(6) UDP-N-acetyl-3-(1-carboxyvinyl)-D-glucosamine => UDP-N-acetylmuramate. UDP-N-acetylmuramate + NAD+ <=> UDP-N-acetyl-3-(1-carboxyvinyl)-D-glucosamine + NADH + H+ (R03191, EC 1.3.1.98). Catalysed by UDP-N-acetylmuramate dehydrogenase: murB (ASU28_04700). Alternatively: UDP-N-acetylmuramate + NADP+ <=> UDP-N-acetyl-3-(1-carboxyvinyl)-D-glucosamine + NADPH + H+ (R03192, EC 1.3.1.98). Catalysed by UDP-N-acetylmuramate dehydrogenase: murB.

UDP-Glc biosynthesis, Glc => UDP-Glc (module M00549, complete in this genome):
(1) alpha-D-Glucose => alpha-D-Glucose 6-phosphate. ATP + alpha-D-Glucose <=> ADP + alpha-D-Glucose 6-phosphate (R01786, EC 2.7.1.2). Catalysed by glucokinase: ASU28_06505.
(2) alpha-D-Glucose 6-phosphate <=> D-Glucose 1-phosphate. D-Glucose 1-phosphate <=> alpha-D-Glucose 6-phosphate (R00959, EC 5.4.2.2). Catalysed by phosphoglucomutase: ASU28_04485.
(3) D-Glucose 1-phosphate <=> UDP-glucose. UTP + D-Glucose 1-phosphate <=> Diphosphate + UDP-glucose (R00289, EC 2.7.7.9). Catalysed by UTP--glucose-1-phosphate uridylyltransferase: ASU28_04455.

UDP-Gal biosynthesis, Gal => UDP-Gal (module M00554, complete in this genome):
(1) alpha-D-Galactose => alpha-D-Galactose 1-phosphate. ATP + alpha-D-Galactose <=> ADP + alpha-D-Galactose 1-phosphate (R01092, EC 2.7.1.6). Catalysed by galactokinase: ASU28_13935.
(2) alpha-D-Galactose 1-phosphate <=> UDP-alpha-D-galactose. UDP-glucose + alpha-D-Galactose 1-phosphate <=> D-Glucose 1-phosphate + UDP-alpha-D-galactose (R00955, EC 2.7.7.12). Catalysed by UDPglucose--hexose-1-phosphate uridylyltransferase: ASU28_13925.

Further reactions:
* D-Fructose 6-phosphate <=> D-Mannose 6-phosphate. D-Mannose 6-phosphate <=> D-Fructose 6-phosphate (R00772, EC 5.3.1.8). Catalysed by mannose-6-phosphate isomerase: ASU28_10300.
* UDP-glucose <=> UDP-alpha-D-galactose (R00291, EC 5.1.3.2). Catalysed by UDP-glucose 4-epimerase: ASU28_04260, ASU28_13930.
* D-Glucosamine 6-phosphate => D-Fructose 6-phosphate. D-Glucosamine 6-phosphate + H2O <=> D-Fructose 6-phosphate + Ammonia (R00765, EC 3.5.99.6). Catalysed by glucosamine-6-phosphate deaminase: ASU28_01670.
* UDP-N-acetyl-alpha-D-glucosamine <=> UDP-N-acetyl-D-mannosamine (R00420, EC 5.1.3.14). Catalysed by UDP-N-acetylglucosamine 2-epimerase (non-hydrolysing): ASU28_00430.
* N-Acetyl-D-mannosamine 6-phosphate <=> N-Acetyl-D-glucosamine 6-phosphate. N-Acetyl-D-glucosamine 6-phosphate <=> N-Acetyl-D-mannosamine 6-phosphate (R02087, EC 5.1.3.9). Catalysed by N-acylglucosamine-6-phosphate 2-epimerase: ASU28_14280.
* N-Acetyl-D-glucosamine 6-phosphate => D-Glucosamine 6-phosphate. N-Acetyl-D-glucosamine 6-phosphate + H2O <=> D-Glucosamine 6-phosphate + Acetate (R02059, EC 3.5.1.25). Catalysed by N-acetylglucosamine-6-phosphate deacetylase: ASU28_03910.
* N-Acetyl-D-glucosamine => N-Acetyl-D-glucosamine 6-phosphate. Protein N(pi)-phospho-L-histidine + N-Acetyl-D-glucosamine <=> Protein histidine + N-Acetyl-D-glucosamine 6-phosphate (R05199, EC 2.7.1.193). Catalysed by sugar PTS system EIIA component: ASU28_08000, ASU28_12220; N-acetylglucosamine PTS system EIICBA or EIICB component: ASU28_10795, ASU28_12080.
* Chitobiose => N-Acetyl-D-glucosamine. Chitobiose + H2O <=> 2 N-Acetyl-D-glucosamine (R00022, EC 3.2.1.52). Catalysed by hexosaminidase: ASU28_05860.
* N-Acetylmuramic acid 6-phosphate <=> N-Acetyl-D-glucosamine 6-phosphate. (R)-Lactate + N-Acetyl-D-glucosamine 6-phosphate <=> N-Acetylmuramic acid 6-phosphate + H2O (R08555, EC 4.2.1.126). Catalysed by N-acetylmuramic acid 6-phosphate etherase: murQ (ASU28_14060).
* N-Acetylmuramate => N-Acetylmuramic acid 6-phosphate. N-Acetylmuramate + Protein N(pi)-phospho-L-histidine <=> N-Acetylmuramic acid 6-phosphate + Protein histidine (R08559, EC 2.7.1.192). Catalysed by sugar PTS system EIIA component: ASU28_08000, ASU28_12220.
* alpha-D-Glucose 6-phosphate <=> beta-D-Fructose 6-phosphate (R02740, EC 5.3.1.9). Catalysed by glucose-6-phosphate isomerase: pgi (ASU28_10685).
* alpha-D-Glucose 6-phosphate <=> D-Fructose 6-phosphate (R13199, EC 5.3.1.9). Catalysed by glucose-6-phosphate isomerase: pgi.
* D-Glucose 1-phosphate <=> ADP-glucose. ATP + D-Glucose 1-phosphate <=> Diphosphate + ADP-glucose (R00948, EC 2.7.7.27). Catalysed by glucose-1-phosphate adenylyltransferase: glgC (ASU28_00090), ASU28_00095.
* D-Mannose => D-Mannose 6-phosphate. Protein N(pi)-phospho-L-histidine + D-Mannose <=> Protein histidine + D-Mannose 6-phosphate (R02630, EC 2.7.1.191). Catalysed by mannose PTS system EIIA component: ASU28_04000; mannose PTS system EIIAB component: ASU28_03975; mannose PTS system EIIC component: ASU28_03980; mannose PTS system EIID component: ASU28_03985.
* D-Fructose => D-Fructose 6-phosphate. ATP + D-Fructose <=> ADP + D-Fructose 6-phosphate (R00760, EC 2.7.1.4). Catalysed by fructokinase: ASU28_03575.
* D-Glucose => alpha-D-Glucose 6-phosphate. Protein N(pi)-phospho-L-histidine + D-Glucose <=> Protein histidine + alpha-D-Glucose 6-phosphate (R02738, EC 2.7.1.199). Catalysed by sugar PTS system EIIA component: ASU28_08000, ASU28_12220.

Modules complete in this genome:
* UDP-Glc biosynthesis, Glc => UDP-Glc (M00549)
* UDP-Gal biosynthesis, Gal => UDP-Gal (M00554)
* UDP-GlcNAc biosynthesis, prokaryotes, Fru-6P => UDP-GlcNAc (M00909)
* UDP-MurNAc biosynthesis, Fru-6P => UDP-MurNAc (M00995)
